A KEGG organism pathway
Organism: Leucoraja erinaceus (little skate) (Eukaryotes > Animals > other Vertebrates > Cartilaginous fishes)
Genes are placed on KEGG's reference pathway by orthology. The organism may not use every step.

Reaction sequence 1
1. L-Glutamate => gamma-L-Glutamyl-L-cysteine. ATP + L-Glutamate + L-Cysteine <=> ADP + Orthophosphate + gamma-L-Glutamyl-L-cysteine (R00894, EC 6.3.2.2). Catalysed by glutamate---cysteine ligase catalytic subunit: gclc (129697521); glutamate---cysteine ligase regulatory subunit: gclm (129700769), 129714488.
2. gamma-L-Glutamyl-L-cysteine => Glutathione. ATP + gamma-L-Glutamyl-L-cysteine + Glycine <=> ADP + Orthophosphate + Glutathione (R00497, EC 6.3.2.3). Catalysed by glutathione synthase: gss (129707302), 129707584.

Further reactions
* gamma-L-Glutamyl-L-cysteine => L-Cysteine + 5-Oxoproline. gamma-L-Glutamyl-L-cysteine <=> 5-Oxoproline + L-Cysteine (R02743, EC 4.3.2.9). Catalysed by gamma-glutamylcyclotransferase: 129708985.
* 5-Oxoproline => L-Glutamate. ATP + 5-Oxoproline + 2 H2O <=> ADP + Orthophosphate + L-Glutamate (R00251, EC 3.5.2.9). Catalysed by 5-oxoprolinase (ATP-hydrolysing): oplah (129715017).
* Glutathione => Glutathione disulfide. Hydrogen peroxide + 2 Glutathione <=> Glutathione disulfide + 2 H2O (R00274, EC 1.11.1.9). Catalysed by glutathione peroxidase: gpx3 (129701559), 129696401, 129700361, gpx7 (129700923), 129704723, 129704724.
* Glutathione => Cys-Gly + L-Glutamate. Glutathione + H2O <=> Cys-Gly + L-Glutamate (R00494, EC 3.4.19.13). Catalysed by gamma-glutamyltranspeptidase / glutathione hydrolase: si:ch73-337l15.2 (129695290), 129703341, 129707278; gamma-glutamyltranspeptidase / glutathione hydrolase / leukotriene-C4 hydrolase: ggt1a (129709502), 129709503, 129709878.
* Cys-Gly => Glycine + L-Cysteine. Cys-Gly + H2O <=> L-Cysteine + Glycine (R00899, EC 3.4.11.1, 3.4.11.2). Catalysed by leucyl aminopeptidase: zgc:152830 (129713183); aminopeptidase N: 129712693; cytosol aminopeptidase: lap3 (129699008).
* Glutathione + L-Amino acid => (5-L-Glutamyl)-L-amino acid + Cys-Gly. Glutathione + L-Amino acid <=> Cys-Gly + (5-L-Glutamyl)-L-amino acid (R01262, EC 2.3.2.2). Catalysed by gamma-glutamyltranspeptidase / glutathione hydrolase: si:ch73-337l15.2, 129703341, 129707278; gamma-glutamyltranspeptidase / glutathione hydrolase / leukotriene-C4 hydrolase: ggt1a, 129709503, 129709878.
* (5-L-Glutamyl)-L-amino acid <=> 5-Oxoproline + L-Amino acid (R03749, EC 4.3.2.9). Catalysed by gamma-glutamylcyclotransferase: 129708985.
* Glutathione => Glutathione disulfide. Lipid hydroperoxide + 2 Glutathione <=> Lipid + Glutathione disulfide + 2 H2O (R03167, EC 1.11.1.12). Catalysed by phospholipid-hydroperoxide glutathione peroxidase: 129711308.
* RX + Glutathione => R-S-Glutathione. RX + Glutathione <=> Halide + R-S-Glutathione (R03522, EC 2.5.1.18). Catalysed by glutathione S-transferase: 129705208, 129705260, 129708897, gstt2 (129709205), 129709508, 129709509, 129709510, mgst3b (129709768), gsta.1 (129697534), 129707697, 129704190, mgst3a (129701199), 129704685; prostaglandin-H2 D-isomerase / glutathione transferase: 129700792; glutathione S-transferase P: 129705462; glutathione transferase: lancl1 (129698854).
* R-S-Glutathione => R-S-Cysteinylglycine + L-Glutamate. R-S-Glutathione + H2O <=> R-S-Cysteinylglycine + L-Glutamate (R03916, EC 2.3.2.2). Catalysed by gamma-glutamyltranspeptidase / glutathione hydrolase: si:ch73-337l15.2, 129703341, 129707278; gamma-glutamyltranspeptidase / glutathione hydrolase / leukotriene-C4 hydrolase: ggt1a, 129709503, 129709878.
* R-S-Cysteinylglycine => S-Substituted L-cysteine + Glycine. R-S-Cysteinylglycine + H2O <=> S-Substituted L-cysteine + Glycine (R04951, EC 3.4.11.1, 3.4.11.2). Catalysed by leucyl aminopeptidase: zgc:152830; aminopeptidase N: 129712693; cytosol aminopeptidase: lap3.
* S-Substituted L-cysteine + Acetyl-CoA => S-Substituted N-acetyl-L-cysteine. Acetyl-CoA + S-Substituted L-cysteine <=> CoA + S-Substituted N-acetyl-L-cysteine (R04950, EC 2.3.1.80). Catalysed by N-acetyltransferase 8: 129694188, 129715937, 129716276.
* Glutathione <=> Cys-Gly + 5-Oxoproline (R11861, EC 4.3.2.7). Catalysed by glutathione-specific gamma-glutamylcyclotransferase: chac2 (129699764).
* Glutathione => Glutathione disulfide. 2 Glutathione + ROOH <=> Glutathione disulfide + H2O + ROH (R12578, EC 1.11.1.27). Catalysed by peroxiredoxin 6: 129694262, 129715104.
* Spermidine => Spermine. S-Adenosylmethioninamine + Spermidine <=> 5'-Methylthioadenosine + Spermine (R02869, EC 2.5.1.22). Catalysed by spermine synthase: sms (129702768).
* Tryparedoxin => Tryparedoxin disulfide. 2'-Deoxyribonucleoside diphosphate + Tryparedoxin disulfide + H2O <=> Ribonucleoside diphosphate + Tryparedoxin (R08363, EC 1.17.4.1). Catalysed by ribonucleoside-diphosphate reductase subunit M1: rrm1 (129698341); ribonucleoside-diphosphate reductase subunit M2: rrm2l (129709752), 129697083.
* Trypanothione => Trypanothione disulfide. 2'-Deoxyribonucleoside diphosphate + Trypanothione disulfide + H2O <=> Ribonucleoside diphosphate + Trypanothione (R08364, EC 1.17.4.1). Catalysed by ribonucleoside-diphosphate reductase subunit M1: rrm1; ribonucleoside-diphosphate reductase subunit M2: rrm2l, 129697083.
* NADP+ => NADPH. Isocitrate + NADP+ <=> 2-Oxoglutarate + CO2 + NADPH + H+ (R00267, EC 1.1.1.42). Catalysed by isocitrate dehydrogenase: 129695325, idh1 (129698570), idh2 (129712539).
* NADP+ => NADPH. 6-Phospho-D-gluconate + NADP+ <=> D-Ribulose 5-phosphate + CO2 + NADPH + H+ (R01528, EC 1.1.1.44). Catalysed by 6-phosphogluconate dehydrogenase: pgd (129711741).
* L-Ornithine => Putrescine. L-Ornithine <=> Putrescine + CO2 (R00670, EC 4.1.1.17). Catalysed by ornithine decarboxylase: odc1 (129697086), 129711593.
* Putrescine => Spermidine. S-Adenosylmethioninamine + Putrescine <=> 5'-Methylthioadenosine + Spermidine (R01920, EC 2.5.1.16). Catalysed by spermidine synthase: srm (129711650).
* Cadaverine => Aminopropylcadaverine. S-Adenosylmethioninamine + Cadaverine <=> 5'-Methylthioadenosine + Aminopropylcadaverine (R08359, EC 2.5.1.16). Catalysed by spermidine synthase: srm.

Compounds on the reference map, across all species
NADPH; NADP+; Acetyl-CoA; L-Glutamate; Glycine; Glutathione; Ascorbate; L-Ornithine; L-Cysteine; Glutathione disulfide; Putrescine; L-Amino acid; Spermidine; gamma-L-Glutamyl-L-cysteine; Spermine; RX; Cys-Gly; Cadaverine; 5-Oxoproline; Trypanothione; R-S-Glutathione; Trypanothione disulfide; Bis-gamma-glutamylcystine; (5-L-Glutamyl)-L-amino acid; Dehydroascorbate; S-Substituted L-cysteine; S-Substituted N-acetyl-L-cysteine; R-S-Cysteinylglycine; Glutathionylspermidine; Glutathionylspermine; Bis(glutathionyl)spermine; Bis(glutathionyl)spermine disulfide; Aminopropylcadaverine; Glutathionylaminopropylcadaverine; Homotrypanothione; Homotrypanothione disulfide; Tryparedoxin; Tryparedoxin disulfide

This pathway is Glutathione metabolism - Leucoraja erinaceus (little skate).
KEGG pathway leri00480
Class: Metabolism > Metabolism of other amino acids

Modules complete in this genome
* Glutathione biosynthesis, glutamate => glutathione (M00118)

Related pathways
* Arginine biosynthesis; Alanine, aspartate and glutamate metabolism; Cysteine and methionine metabolism; Taurine and hypotaurine metabolism
